Cellular processes

Organism: Picea abies
Source: Plant Reactome R-PAB-2894886; GO: cellular process (GO:0009987)

Inferred computationally, by protein orthology, from the curated rice pathway; names of forms and residue numbers follow that pathway's proteins.

Contains the pathways:
- Cell cycle

Genes (sub-pathways included) (88): MA_10179229g0010, MA_10187700g0010, MA_102777g0010, MA_10308567g0040, MA_10318162g0010, MA_10318746g0010, MA_10327014g0020, MA_10331305g0010, MA_10356314g0010, MA_10379695g0010, MA_103834g0010, MA_10393806g0010, MA_10395621g0010, MA_10426777g0010, MA_10427959g0010, MA_10428139g0010, MA_10429863g0010, MA_10430436g0010, MA_10430633g0010, MA_10432515g0020, MA_10434231g0010, MA_10434805g0020, MA_10435124g0010, MA_10435210g0010, MA_10435484g0010, MA_10435560g0010, MA_10436210g0020, MA_10436212g0010, MA_10436793g0010, MA_10607g0010, MA_106416g0010, MA_112539g0010, MA_114375g0010, MA_114779g0010, MA_117307g0010, MA_120262g0010, MA_1308g0020, MA_13142g0010, MA_138102g0010, MA_15713g0010, MA_159771g0010, MA_162212g0010, MA_162944g0010, MA_163650g0010, MA_167373g0010, MA_16797g0020, MA_168293g0010, MA_172842g0010, MA_177350g0010, MA_17738g0010, MA_178794g0010, MA_215550g0010, MA_217423g0010, MA_26068g0010, MA_30232g0010, MA_30800g0010, MA_325398g0010, MA_3402g0010, MA_36703g0010, MA_3716589g0010, MA_38949g0020, MA_41498g0010, MA_43733g0010, MA_540763g0010, MA_58036g0010, MA_58266g0010, MA_5847g0020, MA_630042g0010, MA_66734g0010, MA_675509g0010, MA_7875928g0010, MA_831562g0010, MA_83835g0010, MA_874696g0010, MA_874932g0010, MA_8896377g0010, MA_9011g0010, MA_9042044g0010, MA_920994g0010, MA_9236818g0010, MA_93221g0010, MA_94094g0010, MA_954050g0010, MA_955397g0010, MA_95546g0010, MA_96131g0010, MA_9716862g0010, MA_9971131g0010